CoA synthesis in Afipia birgiae 34632
Subsystem of AGORA2 Afipia birgiae 34632, a genome-scale metabolic model of Afipia birgiae 34632, version 2.01. It holds 12 reactions and 14 genes.

reaction | equation | compartment | EC | gene rule | PMID
acyl-carrier protein synthase | apoprotein + CoA → acyl carrier protein + H+ + adenosine 3,5-bismonophosphate(4-) | cytosol | 2.7.8.7 | g.25402.CDS.1507 or g.25402.CDS.3634 | -
ATP:Pantothenate 4-Phosphotransferase | ATP + pantetheine ⇌ ADP + H+ + Pantetheine 4-phosphate | cytosol | 2.7.1.33 | 1197906.5.4213_7.peg | -
Phosphopantetheine Adenylyltransferase (Ec 2.7.7.3) | ATP + H+ + Pantetheine 4-phosphate → Dephospho-CoA + Diphosphate | cytosol | - | 1197906.5.1932_15.peg | -
Dephospho Coenzyme A Kinase | ATP + Dephospho-CoA → ADP + CoA + H+ | cytosol | 2.7.1.24 | 1197906.5.4198_12.peg | -
2 dehydropantoate formaldehyde lyase 3 methyl 2 oxobutanoate forming | 2-Dehydropantoate ⇌ 3-methyl-2-oxobutanoate + formaldehyde | cytosol | - | g.25402.CDS.4292 | -
3-methyl-2-oxobutanoate hydroxymethyltransferase | 3-methyl-2-oxobutanoate + H2O + 5,10-Methylenetetrahydrofolate → 2-Dehydropantoate + 5,6,7,8-Tetrahydrofolate | cytosol | 2.1.2.11 | 1197906.5.2354.peg | -
2-dehydropantoate 2-reductase | 2-Dehydropantoate + H+ + NADPH → NADP+ + (R)-Pantoate | cytosol | 1.1.1.169 | 1197906.5.3.peg or 1197906.5.3453.peg or 1197906.5.4160.peg or 1197906.5.4624.peg | -
pantothenate synthase | beta-alanine + ATP + (R)-Pantoate → AMP + H+ + (R)-Pantothenate + Diphosphate | cytosol | 6.3.2.1 | 1197906.5.1583.peg | -
Pantothenate Kinase | ATP + (R)-Pantothenate → D-4-Phosphopantothenate + ADP + H+ | cytosol | 2.7.1.33 | 1197906.5.4213_7.peg | -
Phosphopantothenate-Cysteine Ligase | D-4-Phosphopantothenate + ATP + L-cysteine → N-((R)-4-Phosphopantothenoyl)-L-cysteine + AMP + H+ + Diphosphate | cytosol | 6.3.2.-, 6.3.2.5 | 1197906.5.peg.4029 | -
Phosphopantothenoylcysteine Decarboxylase | N-((R)-4-Phosphopantothenoyl)-L-cysteine + H+ → CO2 + Pantetheine 4-phosphate | cytosol | 4.1.1.36 | 1197906.5.4029.peg | -
(R)-4-Phosphopantothenate:L-Cysteine Ligase Ec:6.3.2.5 | D-4-Phosphopantothenate + CTP + L-cysteine → N-((R)-4-Phosphopantothenoyl)-L-cysteine + CMP + H+ + Diphosphate | cytosol | 6.3.2.5 | 1197906.5.4029.peg | -